LPS lipid A biosynthesis in Sedimentibacter saalensis

Class: Bacterial outer membrane biogenesis. Proteins placed by automatic annotation (unreviewed entries).

Member: UDP-N-acetylglucosamine diphosphorylase (EC 2.7.7.23); glucosamine-1-phosphate N-acetyltransferase (EC 2.3.1.157). Genes: glmU (LY60_01021, A0A562JHH5)
  N-acetyl-alpha-D-glucosamine 1-phosphate + UTP + H(+) = UDP-N-acetyl-alpha-D-glucosamine + diphosphate [RHEA:13509]
  alpha-D-glucosamine 1-phosphate + acetyl-CoA = N-acetyl-alpha-D-glucosamine 1-phosphate + CoA + H(+) [RHEA:13725]
